One subsystem of AGORA2 Bacillus smithii 7 3 47FAA, a genome-scale metabolic model of Bacillus smithii 7 3 47FAA, version 2.01: 7 reactions and 7 genes.

- Acetyl-CoA + L-glutamate → N-acetyl-L-glutamate(2-) + CoA + H+ in the cytosol. N-acetylglutamate synthase (EC 2.3.1.1), encoded by HMPREF1015_RS08145.
- N(2)-acetyl-L-ornithine + H2O ⇌ Acetate + Ornithine in the cytosol. Acetylornithine deacetylase, reversible (EC 3.5.1.14, 3.5.1.16), encoded by HMPREF1015_RS08520.
- Carbamoyl phosphate + Ornithine ⇌ L-citrulline + H+ + phosphate in the cytosol. ornithine carbamoyltransferase (EC 2.1.3.3), encoded by HMPREF1015_RS06930.
- 2-acetamido-5-oxopentanoate + NADP+ + phosphate ⇌ N-acetyl-L-gamma-glutamyl phosphate(3-) + H+ + NADPH in the cytosol. N-acetyl-g-glutamyl-phosphate reductase (EC 1.2.1.38), encoded by HMPREF1015_RS08150.
- L-arginine + H2O → Ornithine + Urea in the cytosol. Arginase (EC 3.5.3.1), encoded by HMPREF1015_RS01640.
- L-Glutamate 5-semialdehyde → 1-Pyrroline-5-carboxylate + H2O + H+ in the cytosol. L-Glutamate 5-Semialdehyde Dehydratase (Spontaneous), no gene assigned.
- S-Adenosylmethioninamine + Putrescine → 5-Methylthioadenosine + H+ + Spermidine in the cytosol. Spermidine Synthase (EC 2.5.1.16), encoded by HMPREF1015_RS09660 or HMPREF1015_RS04935.

Subsystem: Urea cycle